Pathway: Peroxisome - Halarcobacter ebronensis
KEGG pathway hebr04146
Organism: Halarcobacter ebronensis (Prokaryotes > Bacteria > Campylobacterota > Halarcobacter)
Derived from the reference map by orthology, which does not show that the pathway is active here.
Class: Cellular Processes > Transport and catabolism

Peroxisomes are essential organelles that play a key role in redox signalling and lipid homeostasis. They contribute to many crucial metabolic processes such as fatty acid oxidation, biosynthesis of ether lipids and free radical detoxification. The biogenesis of peroxisomes starts with the early peroxins PEX3, PEX16 and PEX19 and proceeds via several steps. The import of membrane proteins into peroxisomes needs PEX19 for recognition, targeting and insertion via docking at PEX3. Matrix proteins in the cytosol are recognized by peroxisomal targeting signals (PTS) and transported to the docking complex at the peroxisomal membrane. Peroxisomes' deficiencies lead to severe and often fatal inherited peroxisomal disorders (PD). PDs are usually classified in two groups. The first group is disorders of peroxisome biogenesis which include Zellweger syndrome, and the second group is single peroxisomal enzyme deficiencies.

Genes
  icd (AEBR_1766): isocitrate dehydrogenase, monomeric [K00031; EC 1.1.1.42]
  sodB (AEBR_1771): superoxide dismutase (Fe) [K04564; EC 1.15.1.1]
